L-cysteine biosynthesis in Bifiguratus adelaidae

Class: Amino-acid biosynthesis. Proteins placed by automatic annotation (unreviewed entries).

Sub-pathway: L-cysteine from L-homocysteine and L-serine
Step 1 of 2: cystathionine beta-synthase (EC 4.2.1.22). Genes: BZG36_00436 (A0A261Y7L0)
  L-homocysteine + L-serine = L,L-cystathionine + H2O [RHEA:10112]
